Protoheme biosynthesis in Aeromicrobium yanjiei

Class: Porphyrin-containing compound metabolism. Proteins placed by automatic annotation (unreviewed entries).

Member: coproporphyrinogen III oxidase (coproporphyrin-forming) (EC 1.3.3.15). Genes: hemG (GEV26_10520, A0A5Q2MIY5)
  coproporphyrinogen III + 3 O2 = coproporphyrin III + 3 H2O2 [RHEA:43436]
Member: coproporphyrin ferrochelatase (EC 4.99.1.9). Genes: cpfC (GEV26_07380, A0A5Q2MMM0)
  Fe-coproporphyrin III + 2 H(+) = coproporphyrin III + Fe(2+) [RHEA:49572]
